# Phagosome - Fusarium keratoplasticum
KEGG pathway fkr04145
Organism: Fusarium keratoplasticum (Eukaryotes > Fungi > Ascomycetes > Sordariomycetes)
Projected from a reference pathway through KEGG orthologs, so not all of it need apply to this organism.
Class: Cellular Processes > Transport and catabolism

Interactions and regulation (reference wiring, genes placed by orthology):
- NCS57_00145100 [RAB5B] binds NCS57_00404600 [PIK3C3].

Genes:
- NCS57_01160800: Protein transport protein SEC22 [K08517]
- NCS57_00145100: hypothetical protein [K07888]
- NCS57_00404600: Phosphatidylinositol 3-kinase VPS34 [K00914; EC 2.7.1.137]
- NCS57_00418100: Vacuolar protein sorting-associated protein 27 [K12182]
- NCS57_01142700: H(+)-transporting two-sector ATPase [K02145; EC 7.1.2.2]
- NCS57_00126500: Vacuolar proton pump subunit
- NCS57_00050500: V-type proton ATPase subunit
